1,4-dihydroxy-2-naphthoate biosynthesis in Planococcus glaciei

Class: Quinol/quinone metabolism. Proteins placed by automatic annotation (unreviewed entries).

Sub-pathway: 1,4-dihydroxy-2-naphthoate from chorismate
Step 2 of 7: 2-succinyl-5-enolpyruvyl-6-hydroxy-3-cyclohexene-1-carboxylic-acid synthase (EC 2.2.1.9). Genes: menD (HF394_13670, A0A7H8QD94)
  isochorismate + 2-oxoglutarate + H(+) = 5-enolpyruvoyl-6-hydroxy-2-succinyl-cyclohex-3-ene-1-carboxylate + CO2 [RHEA:25593]
Step 3 of 7: 2-succinyl-6-hydroxy-2,4-cyclohexadiene-1-carboxylate synthase (EC 4.2.99.20). Genes: menH (HF394_13675, A0A7H8QE37)
  5-enolpyruvoyl-6-hydroxy-2-succinyl-cyclohex-3-ene-1-carboxylate = (1R,6R)-6-hydroxy-2-succinyl-cyclohexa-2,4-diene-1-carboxylate + pyruvate [RHEA:25597]
Step 4 of 7: o-succinylbenzoate synthase (EC 4.2.1.113). Genes: menC (HF394_16960, A0A7H8QDP6)
  (1R,6R)-6-hydroxy-2-succinyl-cyclohexa-2,4-diene-1-carboxylate = 2-succinylbenzoate + H2O [RHEA:10196]
Step 5 of 7: o-succinylbenzoate--CoA ligase (EC 6.2.1.26). Genes: menE (HF394_13685, A0A7H8QDK7)
  2-succinylbenzoate + ATP + CoA = 2-succinylbenzoyl-CoA + AMP + diphosphate [RHEA:17009]
Step 6 of 7: 1,4-dihydroxy-2-naphthoyl-CoA synthase (EC 4.1.3.36). Genes: menB (HF394_13680, A0A7H8QBW6)
  2-succinylbenzoyl-CoA + H(+) = 1,4-dihydroxy-2-naphthoyl-CoA + H2O [RHEA:26562]

Not placed at a step:
Other members. Genes: menC (HF394_13690, A0A7H8QBX9)
